UDP-N-acetyl-alpha-D-glucosamine biosynthesis in Liquorilactobacillus vini DSM 20605

Class: Nucleotide-sugar biosynthesis. Proteins placed by automatic annotation (unreviewed entries).

Sub-pathway: UDP-N-acetyl-alpha-D-glucosamine from N-acetyl-alpha-D-glucosamine 1-phosphate
Step 1 of 1: UDP-N-acetylglucosamine diphosphorylase (EC 2.7.7.23); glucosamine-1-phosphate N-acetyltransferase (EC 2.3.1.157). Genes: glmU (FD21_GL001303, A0A0R2C6J0)
  N-acetyl-alpha-D-glucosamine 1-phosphate + UTP + H(+) = UDP-N-acetyl-alpha-D-glucosamine + diphosphate [RHEA:13509]
  alpha-D-glucosamine 1-phosphate + acetyl-CoA = N-acetyl-alpha-D-glucosamine 1-phosphate + CoA + H(+) [RHEA:13725]
